Amino acid metabolism > biosynthesis > pyruvate family > pyruvate-derived amino acids
Acer truncatum, MapMan bin assignment (PLAZA 5.0)

Identifier: 4.1.3.2
Parent bin: Amino acid metabolism > biosynthesis > pyruvate family
Child terms with annotated genes: Amino acid metabolism > biosynthesis > pyruvate family > pyruvate-derived amino acids > acetolactate synthase complex (5); Amino acid metabolism > biosynthesis > pyruvate family > pyruvate-derived amino acids > ketol-acid reductoisomerase (2); Amino acid metabolism > biosynthesis > pyruvate family > pyruvate-derived amino acids > dihydroxy-acid dehydratase (1); Amino acid metabolism > biosynthesis > pyruvate family > pyruvate-derived amino acids > valine/leucine/isoleucine aminotransferase (6); Amino acid metabolism > biosynthesis > pyruvate family > pyruvate-derived amino acids > leucine (8)

Amino acid metabolism > biosynthesis > pyruvate family > pyruvate-derived amino acids > acetolactate synthase complex (5):
Atru.chr1.240, Atru.chr10.144, Atru.chr3.1910, Atru.chr1.241, Atru.chr10.147

Amino acid metabolism > biosynthesis > pyruvate family > pyruvate-derived amino acids > ketol-acid reductoisomerase (2):
Atru.chr10.1677, Atru.chr6.2807

Amino acid metabolism > biosynthesis > pyruvate family > pyruvate-derived amino acids > dihydroxy-acid dehydratase (1):
Atru.chr4.1774

Amino acid metabolism > biosynthesis > pyruvate family > pyruvate-derived amino acids > valine/leucine/isoleucine aminotransferase (6):
- Atru.chr13.890
- Atru.chr13.894
- Atru.chr13.895
- Atru.chr13.896
- Atru.chr3.1078
- Atru.chr5.2198

Amino acid metabolism > biosynthesis > pyruvate family > pyruvate-derived amino acids > leucine (8):
Atru.chr10.413, Atru.chr12.1590, Atru.chr13.1967, Atru.chr3.1618, Atru.chr4.1904, Atru.chr4.1907, Atru.chr8.1337, Atru.chr9.1286
